# GDF5
Organism: Canis lupus familiaris

Receptors in cell-cell communication lists:
1. ACVR2A: listed by ConnectomeDB2025; inferred from the human pair; PMID 8702914
2. ACVR2B: listed by ConnectomeDB2025; inferred from the human pair; PMID 19735544, 8702914
3. BMPR1A: listed by ConnectomeDB2025; inferred from the human pair; PMID 19956691, 9525338
4. BMPR1B: listed by ConnectomeDB2025; inferred from the human pair; PMID 11282024, 15569154, 19735544, 19956691, 8702914
5. BMPR2: listed by ConnectomeDB2025; inferred from the human pair; PMID 8702914, 9525338
6. ROR2: listed by ConnectomeDB2025; inferred from the human pair; PMID 15569154